A KEGG organism pathway
Organism: Thermomonas brevis (Prokaryotes > Bacteria > other Gammaproteobacteria > Thermomonas)
Genes are placed on KEGG's reference pathway by orthology. The organism may not use every step.

Reaction sequence 1 (genes listed for only part of it)
Step 1: L-Tryptophan => L-Formylkynurenine. L-Tryptophan + Oxygen <=> L-Formylkynurenine (R00678, EC 1.13.11.11). Catalysed by tryptophan 2,3-dioxygenase: H9L17_07230.
Step 2: L-Formylkynurenine => L-Kynurenine. Reaction R01959. No gene is listed for this step.
Step 3: L-Kynurenine => 3-Hydroxy-L-kynurenine. L-Kynurenine + Oxygen + NADPH + H+ <=> 3-Hydroxy-L-kynurenine + NADP+ + H2O (R01960, EC 1.14.13.9). Catalysed by kynurenine 3-monooxygenase: H9L17_00135.
Step 4: 3-Hydroxy-L-kynurenine => 3-Hydroxyanthranilate. 3-Hydroxy-L-kynurenine + H2O <=> 3-Hydroxyanthranilate + L-Alanine (R02668, EC 3.7.1.3). Catalysed by kynureninase: kynU (H9L17_00145).
Step 5: 3-Hydroxyanthranilate => 2-Amino-3-carboxymuconate semialdehyde. 3-Hydroxyanthranilate + Oxygen <=> 2-Amino-3-carboxymuconate semialdehyde (R02665, EC 1.13.11.6). Catalysed by 3-hydroxyanthranilate 3,4-dioxygenase: H9L17_01820.
Step 6: 2-Amino-3-carboxymuconate semialdehyde => 2-Aminomuconate semialdehyde. 2-Amino-3-carboxymuconate semialdehyde <=> 2-Aminomuconate semialdehyde + CO2 (R04323, EC 4.1.1.45). Catalysed by aminocarboxymuconate-semialdehyde decarboxylase: H9L17_00150.
Step 7: 2-Aminomuconate semialdehyde => 2-Aminomuconate. 2-Aminomuconate semialdehyde + NAD+ + H2O <=> 2-Aminomuconate + H+ + NADH (R03889, EC 1.2.1.32). Catalysed by aminomuconate-semialdehyde/2-hydroxymuconate-6-semialdehyde dehydrogenase: H9L17_01795.

Further reactions
3-Hydroxyanthranilate => Cinnavalininate. 2 3-Hydroxyanthranilate + 4 Oxygen <=> Cinnavalininate + 2 Superoxide + 2 Hydrogen peroxide + 2 H+ (R02670, EC 1.11.1.6). Catalysed by catalase: H9L17_14180, H9L17_09450.
(Indol-3-yl)acetamide => Indole-3-acetate. (Indol-3-yl)acetamide + H2O <=> Indole-3-acetate + Ammonia (R03096, EC 3.5.1.4). Catalysed by amidase: H9L17_12240, H9L17_15790.
L-Formylkynurenine => Formylanthranilate. L-Formylkynurenine + H2O <=> Formylanthranilate + L-Alanine (R03936, EC 3.7.1.3). Catalysed by kynureninase: kynU.
L-Kynurenine => Anthranilate. L-Kynurenine + H2O <=> Anthranilate + L-Alanine (R00987, EC 3.7.1.3). Catalysed by kynureninase: kynU.
2-Oxoadipate => Glutaryl-CoA. 2-Oxoadipate + CoA + NAD+ <=> Glutaryl-CoA + CO2 + NADH + H+ (R01933, EC 1.2.1.-). Catalysed by dihydrolipoyl dehydrogenase: lpdA (H9L17_05850), lpdA (H9L17_00965), lpdA (H9L17_01535); 2-oxoglutarate dehydrogenase E2 component (dihydrolipoamide succinyltransferase): sucB (H9L17_01530).
Glutaryl-CoA => Crotonoyl-CoA. Glutaryl-CoA + Electron-transferring flavoprotein <=> Crotonoyl-CoA + Reduced electron-transferring flavoprotein + CO2 (R02488, EC 1.3.8.6). Catalysed by glutaryl-CoA dehydrogenase: H9L17_02250.
Crotonoyl-CoA => (S)-3-Hydroxybutanoyl-CoA. (S)-3-Hydroxybutanoyl-CoA <=> Crotonoyl-CoA + H2O (R03026, EC 4.2.1.17). Catalysed by 3-hydroxyacyl-CoA dehydrogenase / enoyl-CoA hydratase / 3-hydroxybutyryl-CoA epimerase: H9L17_04315.
(S)-3-Hydroxybutanoyl-CoA => Acetoacetyl-CoA. (S)-3-Hydroxybutanoyl-CoA + NAD+ <=> Acetoacetyl-CoA + NADH + H+ (R01975, EC 1.1.1.35). Catalysed by 3-hydroxyacyl-CoA dehydrogenase / enoyl-CoA hydratase / 3-hydroxybutyryl-CoA epimerase: H9L17_04315.
Acetoacetyl-CoA => Acetyl-CoA. 2 Acetyl-CoA <=> CoA + Acetoacetyl-CoA (R00238, EC 2.3.1.9). Catalysed by acetyl-CoA C-acetyltransferase: H9L17_14950, H9L17_07740.
2-Aminomuconate => gamma-Oxalocrotonate. 2-Aminomuconate + H2O <=> gamma-Oxalocrotonate + Ammonia (R03887, EC 3.5.99.5). Catalysed by 2-aminomuconate deaminase: H9L17_01810.

The pathway described above: Tryptophan metabolism - Thermomonas brevis
KEGG pathway tbv00380
Class: Metabolism > Amino acid metabolism
